Lipid A biosynthesis in uncultured Woeseiaceae bacterium

Genome GCA_902167415.1 (Gammaproteobacteria); 1 of 9 orthologous groups present.

- KdsB, CMP-2-keto-3-deoxyoctulosonic acid synthetase (COG1212; EC 2.7.7.38): JTBB02_V1_10033 (VUX54854.1, 256 aa)
Not found in this genome: LpxA (COG1043), LpxC (COG0774), LpxD (COG1044), LpxB (COG0763), LpxK (COG1663), KdsA (COG2877), KdtA (COG1519), LpxP (COG1560)
